EMBL GEMs Nioella sediminis JS7 11: Amino acids and related molecules
Organism: Nioella sediminis JS7 11
12 reactions and 9 genes.
The model file names no subsystems; reactions are grouped by the subsystem or pathway that their identifiers have in BiGG, VMH, KEGG or MetaCyc, so a group may be only a fragment of its pathway.

reaction | equation | compartment | EC | gene rule | PMID
ARGN_1: Arginase | L-Arginine + H2O -> Urea + L Ornithine | cytosol | 3.5.3.1 | WP_071690338.1 | -
OCBT_1: Ornithine carbamoyltransferase | Carbamoyl phosphate + L Ornithine <-> L-Citrulline + H+ + Phosphate | cytosol | 2.1.3.3 | WP_071688810.1 | -
DHAD3: Dihydroxy acid dehydratase  2 3 dihydroxy 3 methylpentanoate | (R)-2,3-Dihydroxy-3-methylpentanoate -> H2O + R 2 Oxo 3 methylpentanoate | cytosol | - | WP_071691797.1 | -
ILEDHr: Isoleucine dehydrogenase | H2O + L-Isoleucine + Nicotinamide adenine dinucleotide <-> H+ + Nicotinamide adenine dinucleotide - reduced + Ammonium + R 2 Oxo 3 methylpentanoate | cytosol | 1.4.1.20, 1.4.1.9 | WP_071690971.1 | -
FGLU_1: Formimidoylglutamase | H2O + N-Formimidoyl-L-glutamate -> L-Glutamate + Formamide | cytosol | 3.5.3.8 | - | -
HSTPTr: Histidinol phosphate transaminase | L-Glutamate + 3-(Imidazol-4-yl)-2-oxopropyl phosphate -> 2-Oxoglutarate + H+ + L-Histidinol phosphate | cytosol | 2.6.1.9 | WP_071688643.1 | -
GGTAe2: Gamma glutamyltransferase | Reduced glutathione + H2O <-> Cys-Gly + L-Glutamate | extracellular space | 3.4.19, 3.4.19.13 | WP_071690495.1 | -
TRPAS1: Tryptophanase  L cysteine | L-Cysteine + H2O -> H+ + Hydrogen sulfide + Ammonium + Pyruvate | cytosol | 4.4.1.1, 4.4.1.28, 4.4.1.8 | WP_071689879.1 | -
METSR_R1: L methionine R oxide reductase  trdrd | Reduced thioredoxin + L methionine R oxide -> H2O + L-Methionine + Oxidized thioredoxin | cytosol | - | WP_071690395.1 | -
METSR_R2: L methionine R oxide  H2O2 | Hydrogen peroxide + L-Methionine -> H2O + L methionine R oxide | cytosol | - | WP_071690395.1 | -
METSR_S2: L methionine S oxide reductase  H2O2 | Hydrogen peroxide + L-Methionine -> H2O + L Methionine S oxide | cytosol | - | WP_071691979.1 | -
METSR_S1: L methionine S oxide reductase  trdrd | Reduced thioredoxin + L Methionine S oxide -> H2O + L-Methionine + Oxidized thioredoxin | cytosol | 1.8.4.13, 1.8.4.14 | WP_071691979.1 | -

Genes: WP_071690338.1, WP_071691797.1, WP_071690495.1, WP_071688643.1, WP_071690971.1, WP_071690395.1, WP_071691979.1, WP_071688810.1, WP_071689879.1